Glutathione metabolism in Plectonema cf. radiosum LEGE 06105

Class: Sulfur metabolism. Proteins placed by automatic annotation (unreviewed entries).

Member: gamma-glutamyltransferase (EC 2.3.2.2); glutathione gamma-glutamate hydrolase (EC 3.4.19.13). Genes: ggt (IQ247_31360, A0A8J7F919)
  an N-terminal (5-L-glutamyl)-[peptide] + an alpha-amino acid = 5-L-glutamyl amino acid + an N-terminal L-alpha-aminoacyl-[peptide] [RHEA:23904]
  glutathione + H2O = L-cysteinylglycine + L-glutamate [RHEA:28807]
  an S-substituted glutathione + H2O = an S-substituted L-cysteinylglycine + L-glutamate [RHEA:59468]
